Carbon fixation pathways in prokaryotes - Diaphorobacter nitroreducens
KEGG pathway dpy00720
Organism: Diaphorobacter nitroreducens (Prokaryotes > Bacteria > Betaproteobacteria > Diaphorobacter)
Derived from the reference map by orthology, which does not show that the pathway is active here.
Class: Metabolism > Energy metabolism

Carbon fixation is an important pathway for autotrophs living in various environments. Plants and cyanobacteria fix CO2 as organic compounds using solar energy mainly by the reductive pentose phosphate cycle (also called Calvin cycle, Calvin-Benson cycle, or Calvin-Benson-Bassham cycle). There are, at least, five additional carbon fixation pathways known to exist in autotrophic bacteria and archaea, which differ in reducing compounds, energy source, and oxygen sensitivity of enzymes. (i) The reductive citric acid cycle (Arnon-Buchanan cycle) is found in microaerophiles and anaerobes, such as green sulfur bacteria. In one complete turn of this cycle, four molecules of CO2 are fixed by the enzymes that are sensitive to oxygen, resulting in the production of one molecule of oxaloacetate, which is itself an intermediate of the cycle. (ii) The reductive acetyl-CoA pathway (Wood-Ljungdahl pathway) is found in strictly anaerobic bacteria and archaea (Proteobacteria, Planctomycetes, Spirochaetes, and Euryarchaeota), some of which are methane-forming. A bifunctional enzyme, carbon monoxide dehydrogenase/acetyl-CoA synthase, catalyzes the reactions from CO2 to CO and from CO2 to a methyl group, and then to generate acetyl-CoA. (iii) The 3-hydroxypropionate bicycle is found in some green non-sulphur bacteria of the family Chloroflexaceae. In one complete turn of this bicycle, three molecules of bicarbonate are converted into one molecule of pyruvate. In addition, this bicycle provides the secondary benefit of useful intermediates for biosynthesis: acetyl-CoA, glyoxylate, and succinyl-CoA. (iv) The hydroxypropionate-hydroxybutyrate cycle is found in aerobic Crenarchaeota, Acidianus, Metallosphaera, and Sulfolobales. Some of the intermediates and the carboxylation reactions are the same as in the 3-hydroxypropionate bicycle. One complete turn of this cycle generates two molecules of acetyl-CoA, one of which is reutilized in the the cycle and the other is removed for cell material biosynthesis. (v) The dicarboxylate-hydroxybutyrate cycle was named after its intermediates: succinate (a kind of dicarboxylate) and hydroxybutyrate. This cycle has been found only in Ignicoccus hospitals, a strictly anaerobic hyperthermophilic archaea. Recent genome study suggests that this cycle may exist in Desulfurococcales (to which Ignicoccus belongs) and Thermoproteales (a taxon close to the origin of archaea). The first half of the cycle, from acetyl-CoA to succinate-CoA, corresponds to the reductive citric acid cycle and the latter half of the cycle, from succinate-CoA to two molecules of acetyl-CoA, corresponds to the hydroxypropionate-hydroxybutyrate cycle.

[Reductive citrate cycle (Arnon-Buchanan cycle) (module M00173, partly present)]
(1) Acetyl-CoA => Pyruvate. Reaction R01196 or R10866. No gene is listed for this step.
(2) Pyruvate => Phosphoenolpyruvate. ATP + Pyruvate + H2O <=> AMP + Phosphoenolpyruvate + Orthophosphate (R00199, EC 2.7.9.2). Catalysed by pyruvate, water dikinase: BA022_01865.
(3) Phosphoenolpyruvate => Oxaloacetate. Orthophosphate + Oxaloacetate <=> H2O + Phosphoenolpyruvate + CO2 (R00345, EC 4.1.1.31). Catalysed by phosphoenolpyruvate carboxylase: BA022_01815.
(4) Oxaloacetate => (S)-Malate. (S)-Malate + NAD+ <=> Oxaloacetate + NADH + H+ (R00342, EC 1.1.1.37). Catalysed by malate dehydrogenase: BA022_02280.
(5) (S)-Malate <=> Fumarate. (S)-Malate <=> Fumarate + H2O (R01082, EC 4.2.1.2). Catalysed by fumarate hydratase, class I: BA022_09925; fumarate hydratase, class II: BA022_09920.
(6) Fumarate <=> Succinate. Quinone + Succinate <=> Hydroquinone + Fumarate (R02164, EC 1.3.5.1). Catalysed by succinate dehydrogenase flavoprotein subunit: BA022_02260; succinate dehydrogenase iron-sulfur subunit: BA022_02255; succinate dehydrogenase cytochrome b subunit: BA022_02270; succinate dehydrogenase membrane anchor subunit: BA022_02265.
(7) Succinate => Succinyl-CoA. ATP + Succinate + CoA <=> ADP + Orthophosphate + Succinyl-CoA (R00405, EC 6.2.1.5). Catalysed by succinyl-CoA synthetase alpha subunit: BA022_15430; succinyl-CoA synthetase beta subunit: BA022_15425.
(8) Succinyl-CoA => 2-Oxoglutarate. Reaction R01197. No gene is listed for this step.
(9) 2-Oxoglutarate => Isocitrate. Isocitrate + NADP+ <=> 2-Oxoglutarate + CO2 + NADPH + H+ (R00267, EC 1.1.1.42). Catalysed by isocitrate dehydrogenase: BA022_06235, BA022_06250.
(10) Isocitrate => cis-Aconitate. Isocitrate <=> cis-Aconitate + H2O (R01900, EC 4.2.1.3). Catalysed by aconitate hydratase: acnA (BA022_09475); aconitate hydratase 2 / 2-methylisocitrate dehydratase: BA022_02300.
(11) cis-Aconitate => Citrate. Citrate <=> cis-Aconitate + H2O (R01325, EC 4.2.1.3). Catalysed by aconitate hydratase: acnA; aconitate hydratase 2 / 2-methylisocitrate dehydratase: BA022_02300.
(12) Citrate => (3S)-Citryl-CoA. Reaction R01322. No gene is listed for this step.
(13) (3S)-Citryl-CoA => Oxaloacetate + Acetyl-CoA. Reaction R00354. No gene is listed for this step.

[Further reactions]
* Acetyl-CoA => Malonyl-CoA. ATP + Acetyl-CoA + HCO3- <=> ADP + Orthophosphate + Malonyl-CoA (R00742, EC 6.4.1.2). Catalysed by acetyl-CoA carboxylase, biotin carboxylase subunit: BA022_15275, BA022_17680; acetyl-CoA carboxylase carboxyl transferase subunit alpha: BA022_02775; acetyl-CoA carboxylase carboxyl transferase subunit beta: BA022_00790; acetyl-CoA carboxylase biotin carboxyl carrier protein: BA022_17675.
* (R)-Methylmalonyl-CoA <=> Succinyl-CoA (R00833, EC 5.4.99.2). Catalysed by methylmalonyl-CoA mutase: BA022_04860.
* 3-Methylfumaryl-CoA => (3S)-Citramalyl-CoA. 3-Methylfumaryl-CoA + H2O <=> (3S)-Citramalyl-CoA (R09282, EC 4.2.1.153). Catalysed by 3-methylfumaryl-CoA hydratase: BA022_14250.
* Acetoacetyl-CoA => Acetyl-CoA. 2 Acetyl-CoA <=> CoA + Acetoacetyl-CoA (R00238, EC 2.3.1.9). Catalysed by acetyl-CoA C-acetyltransferase: BA022_03785, BA022_05425, BA022_05680, BA022_06335, BA022_14225, BA022_14740, BA022_17130.
* 10-Formyltetrahydrofolate => 5,10-Methenyltetrahydrofolate. 5,10-Methenyltetrahydrofolate + H2O <=> 10-Formyltetrahydrofolate + H+ (R01655, EC 3.5.4.9). Catalysed by methylenetetrahydrofolate dehydrogenase (NADP+) / methenyltetrahydrofolate cyclohydrolase: BA022_05820.
* 5,10-Methenyltetrahydrofolate => 5,10-Methylenetetrahydrofolate. 5,10-Methylenetetrahydrofolate + NADP+ <=> 5,10-Methenyltetrahydrofolate + NADPH (R01220, EC 1.5.1.5). Catalysed by methylenetetrahydrofolate dehydrogenase (NADP+) / methenyltetrahydrofolate cyclohydrolase: BA022_05820.
* 5,10-Methylenetetrahydrofolate => 5-Methyltetrahydrofolate. 5-Methyltetrahydrofolate + NAD+ <=> 5,10-Methylenetetrahydrofolate + NADH + H+ (R07168, EC 1.5.1.54). Catalysed by methylenetetrahydrofolate reductase (NADH): BA022_11875.
* Acetyl phosphate <=> Acetate. ATP + Acetate <=> ADP + Acetyl phosphate (R00315, EC 2.7.2.1). Catalysed by acetate kinase: BA022_03805.
* Acetate => Acetyl-CoA. ATP + Acetate + CoA <=> AMP + Diphosphate + Acetyl-CoA (R00235, EC 6.2.1.1). Catalysed by acetyl-CoA synthetase: BA022_09880.

[Compounds on the reference map, across all species]
CO2; Pyruvate; Acetyl-CoA; 2-Oxoglutarate; Acetate; Oxaloacetate; Succinate; Glyoxylate; Formate; Phosphoenolpyruvate; Malonyl-CoA; Succinyl-CoA; Propanoyl-CoA; Tetrahydrofolate; Fumarate; 5,10-Methylenetetrahydrofolate; (S)-Malate; Citrate; 3-Oxopropanoate; Acetyl phosphate; Succinate semialdehyde; 10-Formyltetrahydrofolate; CO; HCO3-; Isocitrate; Acetoacetyl-CoA; cis-Aconitate; 5-Methyltetrahydrofolate; 5,10-Methenyltetrahydrofolate; (3S)-Citryl-CoA; (S)-Methylmalonyl-CoA; Crotonoyl-CoA; Propenoyl-CoA; 4-Hydroxybutanoic acid; (3S)-Citramalyl-CoA; 3-Hydroxypropanoate; (S)-3-Hydroxybutanoyl-CoA; (R)-Methylmalonyl-CoA; L-Malyl-CoA; 3-Hydroxypropionyl-CoA; L-erythro-3-Methylmalyl-CoA; 2-Methylfumaryl-CoA; 4-Hydroxybutyryl-CoA; 3-Methylfumaryl-CoA

[Related pathways]
* Carbon fixation by Calvin cycle
